RNA biosynthesis > transcriptional regulation > transcription factor (PHD)
Brassica rapa, MapMan bin assignment (PLAZA 5.0)

Identifier: 15.5.29
Parent bin: RNA biosynthesis > transcriptional regulation

Genes assigned to this bin (10):
BraA02t05132Z BraA06t27284Z BraA10t43934Z BraA01t02612Z BraA02t06408Z BraA03t10398Z BraA02t05684Z BraA02t08252Z BraA03t09897Z BraA10t44606Z
